Serine biosynthesis in Polystyrenella longa Pla110

Genome GCF_007750395.1 (Planctomycetota); 4 of 4 orthologous groups present.

- SerA, Phosphoglycerate dehydrogenase (COG0111; EC 1.1.1.95): Pla110_RS03505 (WP_197440479.1, 543 aa), Pla110_RS17280 (WP_144997501.1, 320 aa), Pla110_RS19885 (WP_144998478.1, 332 aa)
- SerC, Phosphoserine aminotransferase (COG1932; EC 2.6.1.52): Pla110_RS12870 (WP_144996156.1, 360 aa)
- SerB, Phosphoserine phosphatase (COG0560; EC 3.1.3.3): Pla110_RS19620 (WP_231742628.1, 289 aa)
- GlyA, Glycine/serine hydroxymethyltransferase (COG0112; EC 2.1.2.1): Pla110_RS06975 (WP_144994585.1, 421 aa)
